# Photosynthesis > photophosphorylation > cytochrome b6/f complex > assembly

Organism: Oryza sativa ssp. indica
Source: MapMan bin assignment (PLAZA 5.0)

Photosynthesis > photophosphorylation > cytochrome b6/f complex > assembly > CCB cytochrome b6 maturation system (system IV) (4):
OsR498G0102757000.01 OsR498G0409391900.01 OsR498G1019064100.01 OsR498G1120254900.01

Photosynthesis > photophosphorylation > cytochrome b6/f complex > assembly > CCS cytochrome f/c6 maturation system (system II) (5):
OsR498G0307113800.01 OsR498G1220903400.01 OsR498G1018217100.01 OsR498G1119395800.01 OsR498G0022237700.01

Photosynthesis > photophosphorylation > cytochrome b6/f complex > assembly > assembly factor (HCF153) (1):
- OsR498G0102673700.01

Photosynthesis > photophosphorylation > cytochrome b6/f complex > assembly > assembly factor (HCF222) (1):
OsR498G0306200600.01

Photosynthesis > photophosphorylation > cytochrome b6/f complex > assembly > assembly factor (HCF164) (1):
OsR498G0307108800.01

Photosynthesis > photophosphorylation > cytochrome b6/f complex > assembly > assembly factor (DAC) (1):
- OsR498G0102166000.01

Identifier: 1.1.2.9
Parent bin: Photosynthesis > photophosphorylation > cytochrome b6/f complex
Child terms with annotated genes: Photosynthesis > photophosphorylation > cytochrome b6/f complex > assembly > CCB cytochrome b6 maturation system (system IV) (4); Photosynthesis > photophosphorylation > cytochrome b6/f complex > assembly > CCS cytochrome f/c6 maturation system (system II) (5); Photosynthesis > photophosphorylation > cytochrome b6/f complex > assembly > assembly factor (HCF153) (1); Photosynthesis > photophosphorylation > cytochrome b6/f complex > assembly > assembly factor (HCF222) (1); Photosynthesis > photophosphorylation > cytochrome b6/f complex > assembly > assembly factor (HCF164) (1); Photosynthesis > photophosphorylation > cytochrome b6/f complex > assembly > assembly factor (DAC) (1)
